Vitamin B12 metabolism in Eggerthella lenta HGA1
Subsystem of AGORA2 Eggerthella lenta HGA1, a genome-scale metabolic model of Eggerthella lenta HGA1, version 2.01. It holds 8 reactions and 4 genes.

reaction | equation | compartment | EC | gene rule | PMID
Cobinamide adenyltransferase | ATP + Cobinamide + H+ ⇌ Adenosyl cobinamide + triphosphate(5-) | cytosol | 2.5.1.17 | Eggerthella_lenta_HGA1.CDS.1178_CDS or Eggerthella_lenta_HGA1.CDS.1178 | -
Adenosyl cobinamide kinase | Adenosyl cobinamide + ATP → Adenosyl cobinamide phosphate + ADP + H+ | cytosol | 2.7.1.156 | - | -
Adenosyl cobinamide phosphate guanyltransferase | Adenosyl cobinamide phosphate + GTP + H+ → Adenosine-GDP-cobinamide + Diphosphate | cytosol | 2.7.1.156 | - | -
Adenosylcobalamin 5-phosphate synthase | Adenosine-GDP-cobinamide + N1-(alpha-D-ribosyl)-5,6-dimethylbenzimidazole → Adenosylcobalamin + GMP + H+ | cytosol | 3.1.3.73 | - | -
Oxygen Independent coproporphyrinogen-III oxidase | 2 S-Adenosyl-L-methionine + Coproporphyrinogen III → 2 CO2 + 2 5-Deoxyadenosine + 2 L-methionine + Protoporphyrinogen IX | cytosol | 1.3.99.22 | - | -
cob(I)yrinic acid a,c-diamide adenosyltransferase | ATP + Cob(I)yrinate a,c diamide + H+ → Adenosyl cobyrinate diamide + triphosphate(5-) | cytosol | 2.5.1.17 | Eggerthella_lenta_HGA1.CDS.1178_CDS or Eggerthella_lenta_HGA1.CDS.1178 | -
Cob(II)yrinate a,c-diamide synthase (glutamine-hydrolysing) | 2 ATP + Cobyrinate + 2 L-glutamine + H2O → 2 ADP + Cob(II)yrinate a,c diamide + 2 L-glutamate + H+ + Diphosphate | cytosol | 6.3.1.- | Eggerthella_lenta_HGA1.CDS.3027_CDS or Eggerthella_lenta_HGA1.CDS.3027 | -
alpha-ribazole 5-phosphate phosphatase | N1-(5-Phospho-alpha-D-ribosyl)-5,6-dimethylbenzimidazole + H2O → phosphate + N1-(alpha-D-ribosyl)-5,6-dimethylbenzimidazole | cytosol | 3.1.3.- | - | -